# Predicted complex DUSP16-DUSP9-MAPK11-MAPK14 and others
Organism: Homo sapiens
Complex Portal accession: CPX-21055

Components:
- MAPK11 (Mitogen-activated protein kinase 11, UniProt Q15759)
- MAPK14 (Mitogen-activated protein kinase 14, UniProt Q16539)
- MAPKAPK3 (MAP kinase-activated protein kinase 3, UniProt Q16644)
- DUSP9 (Dual specificity protein phosphatase 9, UniProt Q99956)
- MKNK1 (MAP kinase-interacting serine/threonine-protein kinase 1, UniProt Q9BUB5)
- DUSP16 (Dual specificity protein phosphatase 16, UniProt Q9BY84)
- MKNK2 (MAP kinase-interacting serine/threonine-protein kinase 2, UniProt Q9HBH9)

hu.MAP: huMAP3_06585.1
Evidence: machine learning method evidence used in automatic assertion (ECO:0008004)